Fatty acids biosynthesis in Dermabacter vaginalis AD1-86

Genome GCF_001678905.1 (Actinomycetota); 5 of 15 orthologous groups present.

- FabD, Malonyl CoA-acyl carrier protein transacylase (COG0331; EC 2.3.1.39): DAD186_RS05020 (WP_065247757.1, 313 aa)
  holo-[ACP] + malonyl-CoA = malonyl-[ACP] + CoA
- FabH, 3-oxoacyl-[acyl-carrier-protein] synthase III (COG0332; EC 2.3.1.41;EC 2.3.1.180): DAD186_RS04740 (WP_065248730.1, 341 aa), DAD186_RS05015 (WP_065247756.1, 333 aa)
  a fatty acyl-[ACP] + malonyl-[ACP] + H(+) = a 3-oxoacyl-[ACP] + holo-[ACP] + CO2; malonyl-[ACP] + acetyl-CoA + H(+) = 3-oxobutanoyl-[ACP] + CO2 + CoA
- FabG, 3-oxoacyl-[acyl-carrier-protein] reductase (COG1028; EC 1.1.1.100): DAD186_RS00295 (WP_065247022.1, 265 aa), DAD186_RS05390 (WP_236886205.1, 260 aa), DAD186_RS07125 (WP_065248077.1, 250 aa)
  a (3R)-hydroxyacyl-[ACP] + NADP(+) = a 3-oxoacyl-[ACP] + NADPH + H(+)
- FabB, 3-oxoacyl-[acyl-carrier-protein] synthase (COG0304; EC 2.3.1.41): DAD186_RS05005 (WP_065247755.1, 412 aa)
  a fatty acyl-[ACP] + malonyl-[ACP] + H(+) = a 3-oxoacyl-[ACP] + holo-[ACP] + CO2
- AcpP, Acyl carrier protein (COG0236): DAD186_RS05010 (WP_055087801.1, 82 aa), DAD186_RS11060 (WP_208854273.1, 1934 aa)
Not found in this genome: AccA (COG0825), AccB (COG0511), AccC (COG0439), AccD (COG0777), FabA (COG0764), FabI (COG0623), PaaJ (COG0183), FadB (COG1250), CaiD (COG1024), CaiA (COG1960)
